Glycerol degradation I

Organism: Pisum sativum
Source: Plant Reactome R-PSA-1119321; GO: glycerol catabolic process (GO:0019563)

Inferred computationally, by protein orthology, from the curated rice pathway; names of forms and residue numbers follow that pathway's proteins.

Part of: Carbohydrate metabolism

Steps in order:

(1) Glycerol kinase
ATP + Glycerol → ADP + G3P
Compartment: cytosol
Catalyst: glycerol kinase, glycerol kinase activity (EC 2.7.1.30)
Where:
  G3P = sn-glycerol 3-phosphate(2-)
  glycerol kinase = any of Psat7g257640, Psat4g012000
Next: step 2

(2) Glycerol-3-phosphate dehydrogenase
G3P + ubiquinone → DHAP + ubiquinol
Compartment: cytosol
Catalyst: Homologues of glycerol-3-phosphate dehydrogenase (LOC_Os04g14790), glycerol-3-phosphate dehydrogenase (quinone) activity (EC 1.1.5.3)
Where:
  ubiquinone = ubiquinones
  DHAP = glycerone phosphate(2-)
  Homologues of glycerol-3-phosphate dehydrogenase (LOC_Os04g14790) = any of Psat6g130440, Psat6g180000

Members (4): Psat4g012000, Psat6g130440, Psat6g180000, Psat7g257640